RNA biosynthesis > transcriptional regulation > Homeobox  transcription factor superfamily > transcription factor (PHD)
Petunia axillaris, MapMan bin assignment (PLAZA 5.0)

Identifier: 15.5.3.8
Parent bin: RNA biosynthesis > transcriptional regulation > Homeobox  transcription factor superfamily

Genes assigned to this bin (2):
- Peaxi162Scf01038g00149
- Peaxi162Scf00016g02512
